Organism: Halovulum marinum. Proteins placed by automatic annotation (unreviewed entries).

Member: tRNA (guanine(46)-N(7))-methyltransferase (EC 2.1.1.33). Genes: trmB (GE300_22505, A0A6L5Z878)
  guanosine(46) in tRNA + S-adenosyl-L-methionine = N(7)-methylguanosine(46) in tRNA + S-adenosyl-L-homocysteine [RHEA:42708]

Pathway: N(7)-methylguanine-tRNA biosynthesis (trna modification) in Halovulum marinum.
